Pathway: Pinene, camphor and geraniol degradation - Bacillus atrophaeus
KEGG pathway bae00907
Organism: Bacillus atrophaeus (Prokaryotes > Bacteria > Bacilli > Bacillus)
Projected from a reference pathway through KEGG orthologs, so not all of it need apply to this organism.
Class: Metabolism > Metabolism of terpenoids and polyketides

Reactions:
  3-Hydroxy-3-(4-methylpent-3-en-1-yl)glutaryl-CoA => 7-Methyl-3-oxo-6-octenoyl-CoA. 3-Hydroxy-3-(4-methylpent-3-en-1-yl)glutaryl-CoA <=> 7-Methyl-3-oxo-6-octenoyl-CoA + Acetate (R08090, EC 4.1.3.4). Catalysed by hydroxymethylglutaryl-CoA lyase: BATR1942_07165.
  7-Methyl-3-oxo-6-octenoyl-CoA => 5-Methylhex-4-enoyl-CoA. 7-Methyl-3-oxo-6-octenoyl-CoA + CoA <=> 5-Methylhex-4-enoyl-CoA + Acetyl-CoA (R08091, EC 2.3.1.16). Catalysed by acetyl-CoA acyltransferase: BATR1942_14335.
  5-Methyl-3-oxo-4-hexenoyl-CoA => 3-Methylcrotonyl-CoA. 5-Methyl-3-oxo-4-hexenoyl-CoA + CoA <=> 3-Methylcrotonyl-CoA + Acetyl-CoA (R08095, EC 2.3.1.16). Catalysed by acetyl-CoA acyltransferase: BATR1942_14335.
